AGORA2 Lactobacillus gasseri JV V03: Pyruvate metabolism
Organism: Lactobacillus gasseri JV V03
16 reactions and 24 genes.
Reactions are grouped by the subsystem they have in other AGORA2 strains.

- (3S)-citramalyl-CoA(5-) <-> Water + itaconyl-CoA(5-) in the cytoplasm. L-Citramalyl-CoA hydro-lyase, encoded by WP_003648780.1.
- Acetate + ATP <-> Acetyl phosphate + ADP in the cytoplasm. acetate kinase (EC 2.7.2.1), encoded by WP_003649341.1 or HMPREF0514_RS01380 or WP_003648491.1 or HMPREF0514_RS05735.
- Acetyl-CoA + hydrogenphosphate <-> Acetyl phosphate + Coenzyme A in the cytoplasm. phosphotransacetylase (EC 2.3.1.8), encoded by WP_003648464.1 or HMPREF0514_RS01240.
- (R)-Acetoin <-> (S)-Acetoin in the cytoplasm. (R)-Acetoin racemase, encoded by rpe [WP_003649069.1] or HMPREF0514_RS04270.
- D-Glyceraldehyde + proton + Nicotinamide adenine dinucleotide - reduced <-> Glycerol + Nicotinamide adenine dinucleotide in the cytoplasm. alcohol dehydrogenase (glycerol) (EC 1.1.1.1), encoded by HMPREF0514_RS00010.
- 2 Ferricytochrome c + D-lactate -> 2 Ferrocytochrome C + 2 proton + Pyruvate in the cytoplasm. D-Lactate dehydrogenase irreversible (EC 1.1.2.4, 1.1.2.5), encoded by HMPREF0514_RS07715.
- 2-Oxobutanoate + proton + Pyruvate -> (S)-2-Aceto-2-hydroxybutanoate + Carbon dioxide in the cytoplasm. 2-aceto-2-hydroxybutanoate synthase (EC 2.2.1.6), encoded by WP_003648759.1.
- D-lactate + Nicotinamide adenine dinucleotide <-> proton + Nicotinamide adenine dinucleotide - reduced + Pyruvate in the cytoplasm. D-Lactate Dehydrogenase (EC 1.1.1.28), encoded by HMPREF0514_RS07715 or HMPREF0514_RS07715.
- proton + O2 + hydrogenphosphate + Pyruvate -> Acetyl phosphate + Carbon dioxide + Hydrogen peroxide in the cytoplasm. pyruvate oxidase (EC 1.2.3.3), encoded by WP_003649738.1 or HMPREF0514_RS07945.
- L-lactate -> Acetaldehyde + Formate in the cytoplasm. S lactate acetaldehyde lyase formate forming, encoded by HMPREF0514_RS00555.
- Acetaldehyde + Coenzyme A + Nicotinamide adenine dinucleotide <-> Acetyl-CoA + proton + Nicotinamide adenine dinucleotide - reduced in the cytoplasm. acetaldehyde dehydrogenase (acetylating) (EC 1.2.1.10), encoded by HMPREF0514_RS00010.
- D-lactate + Ubiquinone-8 -> Pyruvate + Ubiquinol-8 in the cytoplasm. D-lactate dehydrogenase (EC 1.1.2.4), encoded by HMPREF0514_RS07715.
- 2 Ferricytochrome c + L-lactate -> 2 Ferrocytochrome C + 2 proton + Pyruvate in the cytoplasm. L-Lactate dehydrogenase, irreversible, encoded by HMPREF0514_RS06580 or WP_003648996.1 or LpgJCM5343_RS01325 [WP_003649482.1] or LpgJCM5343_RS07615 [WP_003648253.1] or HMPREF0514_RS08110 or HMPREF0514_RS00115 or HMPREF0514_RS03855.
- L-lactate + Ubiquinone-8 -> Pyruvate + Ubiquinol-8 in the cytoplasm. L-Lactate dehydrogenase (ubiquinone) (EC 1.1.2.3), encoded by LpgJCM5343_RS01325 [WP_003649482.1] or LpgJCM5343_RS07615 [WP_003648253.1] or HMPREF0514_RS08110 or HMPREF0514_RS03855 or HMPREF0514_RS00115 or HMPREF0514_RS06580 or WP_003648996.1.
- L-lactate + Menaquinone 8 -> Menaquinol 8 + Pyruvate in the cytoplasm. L-Lactate dehydrogenase (menaquinone) (EC 1.1.2.3), encoded by LpgJCM5343_RS01325 [WP_003649482.1] or LpgJCM5343_RS07615 [WP_003648253.1] or HMPREF0514_RS08110 or HMPREF0514_RS03855 or HMPREF0514_RS00115 or HMPREF0514_RS06580 or WP_003648996.1.
- proton + Oxaloacetate + hydrogenphosphate <-> Carbon dioxide + Water + Phosphoenolpyruvate in the cytoplasm. phosphoenolpyruvate carboxylase, reversible (EC 4.1.1.31), encoded by HMPREF0514_RS03585 or WP_035429720.1.